L-lysine biosynthesis via AAA pathway in Natrinema halophilum

Class: Amino-acid biosynthesis. Proteins placed by automatic annotation (unreviewed entries).

Sub-pathway: L-lysine from L-alpha-aminoadipate (Thermus route)
Step 2 of 5: [amino-group carrier protein]-L-2-aminoadipate 6-kinase (EC 2.7.2.17); [amino-group carrier protein]-L-glutamate 6-kinase (EC 2.7.2.19). Genes: lysZ (HYG82_14945, A0A7D5KZT0)
  [amino-group carrier protein]-C-terminal-N-(1,4-dicarboxybutan-1-yl)-L-glutamine + ATP = [amino-group carrier protein]-C-terminal-N-(1-carboxy-5-phosphooxy-5-oxopentan-1-yl)-L-glutamine + ADP [RHEA:41944]
  [amino-group carrier protein]-C-terminal-gamma-(L-glutamyl)-L-glutamate + ATP = [amino-group carrier protein]-C-terminal-gamma-(5-phospho-L-glutamyl)-L-glutamate + ADP [RHEA:52632]
Step 3 of 5: [amino-group carrier protein]-6-phospho-L-2-aminoadipate reductase (EC 1.2.1.103); [amino-group carrier protein]-5-phospho-L-glutamate reductase (EC 1.2.1.106). Genes: lysY (HYG82_14940, A0A7D5KK43)
  [amino-group carrier protein]-C-terminal-N-(1-carboxy-5-oxopentan-1-yl)-L-glutamine + phosphate + NADP(+) = [amino-group carrier protein]-C-terminal-N-(1-carboxy-5-phosphooxy-5-oxopentan-1-yl)-L-glutamine + NADPH + H(+) [RHEA:41948]
  [amino-group carrier protein]-C-terminal-gamma-(L-glutamyl-5-semialdehyde)-L-glutamate + phosphate + NADP(+) = [amino-group carrier protein]-C-terminal-gamma-(5-phospho-L-glutamyl)-L-glutamate + NADPH + H(+) [RHEA:52668]
Step 4 of 5: [amino group carrier protein]-gamma-(L-lysyl)-L-glutamate aminotransferase (EC 2.6.1.118); [amino-group carrier protein]-gamma-(L-ornithyl)-L-glutamate aminotransferase (EC 2.6.1.124). Genes: lysJ (HYG82_14950, A0A7D5KEA1)
  [amino-group carrier protein]-C-terminal-gamma-(L-lysyl)-L-glutamate + 2-oxoglutarate = [amino-group carrier protein]-C-terminal-N-(1-carboxy-5-oxopentan-1-yl)-L-glutamine + L-glutamate [RHEA:41952]
  [amino-group carrier protein]-C-terminal-gamma-(L-ornithyl)-L-glutamate + 2-oxoglutarate = [amino-group carrier protein]-C-terminal-gamma-(L-glutamyl-5-semialdehyde)-L-glutamate + L-glutamate [RHEA:52672]
Step 5 of 5: [amino group carrier protein]-lysine hydrolase (EC 3.5.1.130); [amino group carrier protein]-ornithine hydrolase (EC 3.5.1.132). Genes: lysK (HYG82_14955, A0A7D5KY42)
  [amino-group carrier protein]-C-terminal-gamma-(L-lysyl)-L-glutamate + H2O = [amino-group carrier protein]-C-terminal-L-glutamate + L-lysine [RHEA:48684]
  [amino-group carrier protein]-C-terminal-gamma-(L-ornithyl)-L-glutamate + H2O = [amino-group carrier protein]-C-terminal-L-glutamate + L-ornithine [RHEA:52676]
